Isopentenyl diphosphate biosynthesis via DXP pathway in Streptomyces triticirhizae

Class: Isoprenoid biosynthesis. Proteins placed by automatic annotation (unreviewed entries).

Sub-pathway: isopentenyl diphosphate from 1-deoxy-D-xylulose 5-phosphate
Step 1 of 6: 1-deoxy-D-xylulose-5-phosphate reductoisomerase (EC 1.1.1.267). Genes: dxr (EBN88_16660, A0A3M2LM48)
  2-C-methyl-D-erythritol 4-phosphate + NADP(+) = 1-deoxy-D-xylulose 5-phosphate + NADPH + H(+) [RHEA:13717]
Step 2 of 6: 2-C-methyl-D-erythritol 4-phosphate cytidylyltransferase (EC 2.7.7.60). Genes: ispD (EBN88_27830, A0A3M2KUB2), ispD (EBN88_22435, A0A3M2LFA0)
  2-C-methyl-D-erythritol 4-phosphate + CTP + H(+) = 4-CDP-2-C-methyl-D-erythritol + diphosphate [RHEA:13429]
Step 4 of 6: 2-C-methyl-D-erythritol 2,4-cyclodiphosphate synthase (EC 4.6.1.12). Genes: ispF (EBN88_22430, A0A3M2LHP6)
  4-CDP-2-C-methyl-D-erythritol 2-phosphate = 2-C-methyl-D-erythritol 2,4-cyclic diphosphate + CMP [RHEA:23864]
Step 5 of 6: (E)-4-hydroxy-3-methylbut-2-enyl-diphosphate synthase (flavodoxin) (EC 1.17.7.3). Genes: ispG (EBN88_16650, A0A3M2LNT1)
  (2E)-4-hydroxy-3-methylbut-2-enyl diphosphate + oxidized [flavodoxin] + H2O + 2 H(+) = 2-C-methyl-D-erythritol 2,4-cyclic diphosphate + reduced [flavodoxin] [RHEA:43604]
Step 6 of 6: 4-hydroxy-3-methylbut-2-enyl diphosphate reductase (EC 1.17.7.4). Genes: ispH (EBN88_07955, A0A3M2M3S4)
  dimethylallyl diphosphate + 2 oxidized [2Fe-2S]-[ferredoxin] + H2O = (2E)-4-hydroxy-3-methylbut-2-enyl diphosphate + 2 reduced [2Fe-2S]-[ferredoxin] + 2 H(+) [RHEA:24825]
  isopentenyl diphosphate + 2 oxidized [2Fe-2S]-[ferredoxin] + H2O = (2E)-4-hydroxy-3-methylbut-2-enyl diphosphate + 2 reduced [2Fe-2S]-[ferredoxin] + 2 H(+) [RHEA:24488]
